Pathway: Histidine metabolism - Atta colombica
KEGG pathway acoc00340
Organism: Atta colombica (Eukaryotes > Animals > Insects > Hymenoptera)
Projected from a reference pathway through KEGG orthologs, so not all of it need apply to this organism.
Only part of this genome's gene assignments is listed here.
Class: Metabolism > Amino acid metabolism

[Reactions]
Imidazole-4-acetaldehyde => Imidazole-4-acetate. Imidazole-4-acetaldehyde + NAD+ + H2O <=> Imidazole-4-acetate + NADH + H+ (R04065, EC 1.2.1.3). Catalysed by aldehyde dehydrogenase (NAD+): 108685699, Aldh (108687188); aldehyde dehydrogenase family 7 member A1: Aldh7A1 (108689502).
Carnosine => L-Histidine. Carnosine + H2O <=> beta-Alanine + L-Histidine (R01166, EC 3.4.13.18). Catalysed by cytosolic nonspecific dipeptidase: Cndp2 (108686049).
L-Histidine => Histamine. L-Histidine <=> Histamine + CO2 (R01167, EC 4.1.1.22). Catalysed by histidine decarboxylase: Hdc (108688745).
Carnosine => beta-Alanyl-N(pi)-methyl-L-histidine. S-Adenosyl-L-methionine + Carnosine <=> S-Adenosyl-L-homocysteine + beta-Alanyl-N(pi)-methyl-L-histidine (R02144, EC 2.1.1.22). Catalysed by carnosine N-methyltransferase: 108694097.
